Fatty acid biosynthesis in Prevotella intermedia

Class: Lipid metabolism. Proteins placed by automatic annotation (unreviewed entries).

Member: beta-ketoacyl-[acyl-carrier-protein] synthase III (EC 2.3.1.180). Genes: fabH (D2S45_03990, A0A3R7X9X0)
  malonyl-[ACP] + acetyl-CoA + H(+) = 3-oxobutanoyl-[ACP] + CO2 + CoA [RHEA:12080]
Member: 3-oxoacyl-[acyl-carrier-protein] reductase (EC 1.1.1.100). Genes: fabG (D2S45_04530, A0A3R8G765)
  a (3R)-hydroxyacyl-[ACP] + NADP(+) = a 3-oxoacyl-[ACP] + NADPH + H(+) [RHEA:17397]
Member: beta-ketoacyl-[acyl-carrier-protein] synthase I (EC 2.3.1.41); beta-ketoacyl-[acyl-carrier-protein] synthase II (EC 2.3.1.179). Genes: fabF (D2S45_05530, A0A2G8IA49)
  a fatty acyl-[ACP] + malonyl-[ACP] + H(+) = a 3-oxoacyl-[ACP] + holo-[ACP] + CO2 [RHEA:22836]
  (9Z)-hexadecenoyl-[ACP] + malonyl-[ACP] + H(+) = 3-oxo-(11Z)-octadecenoyl-[ACP] + holo-[ACP] + CO2 [RHEA:55040]
Other members. Genes: acpP (D2S45_05525, A0A0H5AYS5)
